A KEGG organism pathway
Organism: Pristimantibacillus lignocellulolyticus (Prokaryotes > Bacteria > Bacilli > Pristimantibacillus)
Projected from a reference pathway through KEGG orthologs, so not all of it need apply to this organism.

[Reaction sequence 1 (genes listed for only part of it)]
Step 1: D-Glucose 1-phosphate => UDP-glucose. UTP + D-Glucose 1-phosphate <=> Diphosphate + UDP-glucose (R00289, EC 2.7.7.9). Catalysed by UTP--glucose-1-phosphate uridylyltransferase: galU (NAG76_11510), galU (NAG76_19580).
Step 2: UDP-glucose => Amylose. Reaction R00292. No gene is listed for this step.
Step 3: From the substrate of step 1: D-Glucose 1-phosphate => ADP-glucose. ATP + D-Glucose 1-phosphate <=> Diphosphate + ADP-glucose (R00948, EC 2.7.7.27). Catalysed by glucose-1-phosphate adenylyltransferase: glgD (NAG76_21130), NAG76_21135.
Step 4: ADP-glucose => Amylose. ADP-glucose + Amylose <=> ADP + Amylose (R02421, EC 2.4.1.21). Catalysed by starch synthase: glgA (NAG76_21125).
Step 5: Amylose <=> Starch (R02110, EC 2.4.1.18). Catalysed by 1,4-alpha-glucan branching enzyme: glgB (NAG76_21140).

[Further reactions]
- D-Glucose 1-phosphate <=> D-Glucose 6-phosphate (R08639, EC 5.4.2.2). Catalysed by phosphoglucomutase: NAG76_07535.
- D-Glucose 1-phosphate => CDP-glucose. CTP + D-Glucose 1-phosphate <=> Diphosphate + CDP-glucose (R00956, EC 2.7.7.33). Catalysed by glucose-1-phosphate cytidylyltransferase: rfbF (NAG76_03640).
- D-Glucose => D-Glucose 6-phosphate. ATP + D-Glucose <=> ADP + D-Glucose 6-phosphate (R00299, EC 2.7.1.2). Catalysed by glucokinase: NAG76_04430, NAG76_11195, NAG76_11245.
- alpha,alpha-Trehalose => D-Glucose + beta-D-Glucose 1-phosphate. alpha,alpha-Trehalose + Orthophosphate <=> D-Glucose + beta-D-Glucose 1-phosphate (R02727, EC 2.4.1.64). Catalysed by alpha,alpha-trehalose phosphorylase: NAG76_11640.
- beta-D-Glucose 1-phosphate <=> D-Glucose 6-phosphate (R11310, EC 5.4.2.6). Catalysed by beta-phosphoglucomutase: pgmB (NAG76_11645), pgmB (NAG76_15890).
- D-Glucose 6-phosphate <=> D-Fructose 6-phosphate (R00771, EC 5.3.1.9). Catalysed by glucose-6-phosphate isomerase: NAG76_12930.
- alpha,alpha-Trehalose => alpha,alpha'-Trehalose 6-phosphate. alpha,alpha-Trehalose + Protein N(pi)-phospho-L-histidine <=> alpha,alpha'-Trehalose 6-phosphate + Protein histidine (R02780, EC 2.7.1.201). Catalysed by sugar PTS system EIIA component: NAG76_05645.
- Cellobiose => D-Glucose. Cellobiose + H2O <=> 2 D-Glucose (R00306, EC 3.2.1.21). Catalysed by beta-glucosidase: NAG76_02050, NAG76_02055, bglX (NAG76_04060), NAG76_05580, NAG76_11020, bglX (NAG76_12605).
- 6-Phospho-beta-D-glucosyl-(1,4)-D-glucose => D-Glucose 6-phosphate + D-Glucose. 6-Phospho-beta-D-glucosyl-(1,4)-D-glucose + H2O <=> D-Glucose + D-Glucose 6-phosphate (R00839, EC 3.2.1.86). Catalysed by 6-phospho-beta-glucosidase: NAG76_01940.
- Cellulose => Cellodextrin. Cellulose + H2O <=> Cellulose + Cellodextrin (R11307, EC 3.2.1.4). Catalysed by endoglucanase: NAG76_01480, NAG76_05245.
- Cellodextrin => Cellobiose + D-Glucose. Cellodextrin + (n-2) H2O <=> (n-2) D-Glucose + Cellobiose (R02887, EC 3.2.1.21). Catalysed by beta-glucosidase: NAG76_02050, NAG76_02055, bglX, NAG76_05580, NAG76_11020.
- Cellodextrin <=> Cellobiose (R11308, EC 3.2.1.4). Catalysed by endoglucanase: NAG76_01480, NAG76_05245.
- Starch <=> Dextrin + Maltose (R02112, EC 3.2.1.1, 3.2.1.133). Catalysed by alpha-amylase: NAG76_02830; cyclomaltodextrinase / maltogenic alpha-amylase / neopullulanase: NAG76_02815.
- Maltose => D-Glucose. Maltose + H2O <=> 2 D-Glucose (R00028, EC 3.2.1.20). Catalysed by alpha-glucosidase: NAG76_05980, NAG76_08670.
- Maltose => D-Glucose + beta-D-Glucose 1-phosphate. Maltose + Orthophosphate <=> D-Glucose + beta-D-Glucose 1-phosphate (R01555, EC 2.4.1.8). Catalysed by maltose phosphorylase: NAG76_15900.
- Maltose => Maltose 6'-phosphate. Protein N(pi)-phospho-L-histidine + Maltose <=> Protein histidine + Maltose 6'-phosphate (R04111, EC 2.7.1.208). Catalysed by sugar PTS system EIIA component: NAG76_05645.
- Cyclomaltodextrin => Maltodextrin. Cyclomaltodextrin + H2O <=> Maltodextrin (R03122, EC 3.2.1.54). Catalysed by cyclomaltodextrinase / maltogenic alpha-amylase / neopullulanase: NAG76_02815.
- Maltodextrin => Maltose. Maltodextrin + H2O <=> Maltose (R11262, EC 3.2.1.1, 3.2.1.133). Catalysed by alpha-amylase: NAG76_02830; cyclomaltodextrinase / maltogenic alpha-amylase / neopullulanase: NAG76_02815.
- Sucrose => D-Glucose + D-Fructose. Sucrose + H2O <=> D-Fructose + D-Glucose (R00801, EC 3.2.1.20). Catalysed by alpha-glucosidase: NAG76_05980, NAG76_08670.
- D-Fructose => D-Fructose 6-phosphate. ATP + D-Fructose <=> ADP + D-Fructose 6-phosphate (R00760, EC 2.7.1.4). Catalysed by fructokinase: NAG76_22070.
- beta-D-Glucoside => D-Glucose. beta-D-Glucoside + H2O <=> D-Glucose + ROH (R03527, EC 3.2.1.21). Catalysed by beta-glucosidase: NAG76_02050, NAG76_02055, bglX, NAG76_05580, NAG76_11020.

Name of this pathway: Starch and sucrose metabolism - Pristimantibacillus lignocellulolyticus
KEGG pathway plig00500
Class: Metabolism > Carbohydrate metabolism

[Modules complete in this genome]
- Glycogen biosynthesis, glucose-1P => glycogen/starch (M00854)
